pelargonidin conjugates biosynthesis

Organism: Rosa multiflora
Source: RmultifloraCyc enzyme list, placed on PMN pathways by enzyme name (computationally predicted pathway/genome database)

Identifier: PWY-5139
Pathway class: Anthocyanin Biosynthesis
Part of: superpathway of anthocyanin biosynthesis (from pelargonidin 3-O-glucoside)
Linked pathways: pelargonidin-3,5-di-O-β-D-glucoside -> salvianin biosynthesis
Expected taxonomic range: Magnoliopsida
Expected taxonomic range: Magnoliopsida
References: PMID 10066805, 10845463, 12481098, 11905966, 751641, 680134

Summary (from the reference record of this pathway):
General background: Anthocyanins are produced in two distinguished sets of reactions, the first one (early-stage) leading to the first stable anthocyanidin, i.e. anthocyanidin-3-O-glucosides (anthocyanin biosynthesis) and the second one (late-stage) comprising further modification of those compounds such as glycosylation, acylation and methylation (this pathway). These late-stage reactions are concerned with fine adjustment for a variety of floral color which is diverse and less understood than the steps involved in the early-stage reactions [PMID 10066805] [PMID 10845463]. The decoration of pelargonidin (this pathway) is typical for a variety of plants such as Perilla frutescens, Verbena hybrida, Silene dioica [PMID 10066805] and Dahlia variabilis [PMID 12481098]. Many of the above mentioned plants are characterized by anthocyanins that are intermediately 5-O-glucosylated. About the pathway: All the modifications of the anthocyanidin-3-O-glucosides contribute to the stability of the anthocyanins and/or the refinement of the colors which appear in flowers and fruits. The 5-O-glucosylation of anthocyanidin-3-O-glucosides, catalyzed by the anthocyanin 5-O-glucosyltransferase (5-GT) does not significantly change the color of anthocyanins but is important for further modification of anthocyanin molecules [PMID 11905966] [PMID 10066805]. It has been discussed that these modifications increase the stability and color variation towards purple hues by inter- and intramolecular stacking of the anthocyanins with polyphenols. A significant contribution to intensification of color and color shift towards blue is accomplished by aromatic acylation with hydroxycinnamic acids of the anthocyanin molecules due to a bathochromic shift. The enzyme catalyzing this step, anthocyanin 3-O-glucoside-6"-O-acyltransferase has been characterized in Perilla frutescens [PMID 10845463]. The exact metabolic succession of aromatic acylation (C-ring 3-position, A-ring 5-position) of the anthocyanin glucosides (mono-, diglucoside) is not known and may depend on the species involved (compare salvianin biosynthesis and gentiodelphin biosynthesis). The other type of acylation that commonly contributes to furnish anthocyanins and many other secondary metabolites, i.e. aliphatic acylation, such as malonylation is thought to enhance pigment solubility in water, protect the anthocyanins from enzymatic degradation and facilitates the uptake of anthocyanins into vacuoles. The malonylation of anthocyanins, for instance catalyzed by the anthocyanidin 3-O-glucoside-6"-O-malonyltransferase [PMID 12481098] generally occurs under strict regiocontrol during the late stage of their biosynthesis. Other modifications of the anthocyanins involve further glycosylations catalyzed by anthocyanidin 3-O-glucoside-6"-O-rhamnosyltransferase and anthocyanidin 3-O-rutinoside-5-O-glucosyltransferase [PMID 751641]. Rhamnosylation appears to be a frequent step altering the structure of compounds and the nucleoside has been shown to be produced in plants, e.g. in red campion [PMID 680134].

Reactions in order:
1. UDP-β-L-rhamnose + pelargonidin-3-O-β-D-glucoside => pelargonidin-3-O-rutinoside + UDP + H+ (EC 2.4.1.-; RXN-7830)
   no enzyme is linked to this step in the database
2. UDP-α-D-glucose + pelargonidin-3-O-rutinoside => pelargonidin-3-O-rutinoside-5-O-β-D-glucoside + UDP + H+ (EC 2.4.1.116; RXN-7832)
   no enzyme is linked to this step in the database
3. pelargonidin-3-O-β-D-glucoside + UDP-α-D-glucose => pelargonidin-3,5-di-O-β-D-glucoside + UDP (EC 2.4.1; RXN-7828)
   no enzyme is linked to this step in the database
4. pelargonidin-3-O-β-D-glucoside + malonyl-CoA => pelargonidin-3-O-(6-O-malonyl-β-D-glucoside) + coenzyme A (EC 2.3.1.171; RXN-7834)
   enzyme: pelargonidin 3-O-glucoside 6\"-O-malonyltransferase, encoded by RMU_SC0004180.1_G000004
5. pelargonidin-3-O-β-D-glucoside + (E)-caffeoyl-CoA => pelargonidin 3-O-β-D-caffeoylglucoside + pelargonidin 3-O-β-D-caffeoylglucoside + coenzyme A (EC 2.3.1; RXN-7997)
   enzyme: pelargonidin 3-O-glucoside 6''-O-caffeoyltransferase, encoded by RMU_SC0010662.1_G000004
6. (E)-4-coumaroyl-CoA + pelargonidin-3-O-β-D-glucoside => pelargonidin 3-O-β-D-p-coumaroylglucoside + coenzyme A (EC 2.3.1.-; RXN-7998)
   enzyme: anthocyanidin 3-O-glucoside 6''-O-acyltransferase, encoded by RMU_SC0007885.1_G000012, RMU_CO7991326.1_G000001, RMU_SC0002489.1_G000020, RMU_SC0008416.1_G000006, RMU_SC0004155.1_G000011, RMU_SC0011237.1_G000012, RMU_SC0011237.1_G000013, RMU_SC0011237.1_G000018, RMU_SC0004805.1_G000044, RMU_SSC0000218.1_G000016, RMU_SSC0000218.1_G000021, RMU_SSC0000218.1_G000027, RMU_CO8463717.1_G000001
   enzyme: pelargonidin 3-O-glucoside 6''-O-p-coumaroyltransferase, encoded by RMU_SC0010662.1_G000004

Genes (15): RMU_SC0004180.1_G000004, RMU_SC0010662.1_G000004, RMU_SC0007885.1_G000012, RMU_CO7991326.1_G000001, RMU_SC0002489.1_G000020, RMU_SC0008416.1_G000006, RMU_SC0004155.1_G000011, RMU_SC0011237.1_G000012, RMU_SC0011237.1_G000013, RMU_SC0011237.1_G000018, RMU_SC0004805.1_G000044, RMU_SSC0000218.1_G000016, RMU_SSC0000218.1_G000021, RMU_SSC0000218.1_G000027, RMU_CO8463717.1_G000001
